Malaria - Rousettus aegyptiacus (Egyptian rousette)
KEGG pathway ray05144
Organism: Rousettus aegyptiacus (Egyptian rousette) (Eukaryotes > Animals > Mammals > Chiroptera)
The steps and any description are KEGG's general ones. This genome's genes are matched to them by orthology.
Class: Human Diseases > Infectious disease: parasitic

Plasmodium protozoa are parasites that account for malaria infection. Sporozoite forms of the parasite are injected by mosquito bites under the skin and are carried to the liver where they develop into the merozoite form. Sporozoite invasion of hepatocytes is mediated by parasite surface protein like CSP. Subsequent infection into red blood cells (RBCs) by merozoites causes malaria disease via aberrant cytokine production and sequestration of parasite-infected red blood cells (pRBCs) to host endothelium. Microvasculature sequestration in the brain brings about cerebral malaria that can results in death or persisting neurological impairment. PfEMP1 has been suggested as the key adhesive molecule of pRBCs.

Interactions and regulation (reference wiring, genes placed by orthology):
* TLR9 activates MYD88.
* TLR2/TLR4 activates MYD88.
* HGF activates MET.
* ITGAL/ITGB2 binds ICAM1.
* CD40LG binds CD40.

Genes:
* TNF (107498497): tumor necrosis factor [K03156]
* CD40 (107514532): tumor necrosis factor receptor superfamily member 5 isoform X1 [K03160]
* CD40LG (107501399): CD40 ligand [K03161]
* CR1 (107497854): complement receptor type 1 isoform X1 [K04011]
* 107506394: LOW QUALITY PROTEIN: membrane cofactor protein-like [K04011]
* IL1B (107514900): interleukin-1 beta isoform X1 [K04519]
* LRP1 (107501485): prolow-density lipoprotein receptor-related protein 1 isoform X1 [K04550]
* THBS4 (107497251): thrombospondin-4 isoform X1 [K04659]
* THBS2 (107500162): thrombospondin-2 isoform X1 [K04659]
* COMP (107503719): LOW QUALITY PROTEIN: cartilage oligomeric matrix protein [K04659]
* THBS3 (107505455): thrombospondin-3 [K04659]
* 107521448: LOW QUALITY PROTEIN: thrombospondin-3-like [K04659]
* IFNG (107512682): interferon gamma isoform X2 [K04687]
* MYD88 (107499600): myeloid differentiation primary response protein MyD88 [K04729]
* MET (107497465): hepatocyte growth factor receptor isoform X1 [K05099; EC 2.7.10.1]
* IL6 (107518120): interleukin-6 isoform X2 [K05405]
* IL12A (107512954): interleukin-12 subunit alpha [K05406]
* CSF3 (107520668): LOW QUALITY PROTEIN: granulocyte colony-stimulating factor [K05423]
* IL10 (107502233): interleukin-10 [K05443]
* HGF (107501285): hepatocyte growth factor isoform X1 [K05460]
* IL18 (107512960): interleukin-18 [K05482]
* ITGAL (107515868): integrin alpha-L isoform X1 [K05718]
* SDC1 (107510835): syndecan-1 [K06257]
* CD36 (107518171): platelet glycoprotein 4 [K06259]
* ITGB2 (107510212): LOW QUALITY PROTEIN: integrin beta-2 [K06464]
* PECAM1 (107502065): platelet endothelial cell adhesion molecule isoform X1 [K06471]
* ICAM1 (107515099): intercellular adhesion molecule 1 isoform X1 [K06490]
* SELE (107512764): E-selectin [K06494]
* SELP (107512761): P-selectin isoform X1 [K06496]
* CD81 (107513157): CD81 antigen [K06508]
* VCAM1 (107504388): vascular cell adhesion protein 1 [K06527]
* KLRB1 (107501651): killer cell lectin-like receptor subfamily B member 1 [K06543]
* 107501669: killer cell lectin-like receptor subfamily B member 1 isoform X1 [K06543]
* 107502061: LOW QUALITY PROTEIN: killer cell lectin-like receptor subfamily B member 1 [K06543]
* ACKR1 (107503187): atypical chemokine receptor 1 [K06574]
* GYPA (107499276): glycophorin-A isoform X1 [K06575]
* GYPC (107515623): glycophorin-C [K06576]
* 107505372: LOW QUALITY PROTEIN: NKG2-D type II integral membrane protein-like [K06728]
* 107515317: C-X-C motif chemokine 15-like [K10030]
* CXCL8 (107515319): interleukin-8 [K10030]
* TLR2 (107510758): toll-like receptor 2 isoform X1 [K10159]
* TLR4 (107514466): toll-like receptor 4 isoform X1 [K10160]
* TLR9 (107504177): LOW QUALITY PROTEIN: toll-like receptor 9 [K10161]
* 107516945: uncharacterized protein LOC107516945 [K10785]
* TGFB1 (107505490): transforming growth factor beta-1 proprotein isoform X1 [K13375]
* TGFB2 (107520844): transforming growth factor beta-2 proprotein isoform X1 [K13376]
* TGFB3 (107498899): transforming growth factor beta-3 proprotein [K13377]
* 107506144: hemoglobin subunit alpha [K13822]
* 107519955: C-C motif chemokine 2 [K14624]
* SDC2 (107500342): syndecan-2 [K16336]
* THBS1 (107514453): LOW QUALITY PROTEIN: thrombospondin-1 [K16857]
